Organism: Nitratireductor arenosus. Proteins placed by automatic annotation (unreviewed entries).

Sub-pathway: glycine from L-serine
Step 1 of 1: glycine hydroxymethyltransferase (EC 2.1.2.1). Genes: glyA (GN330_18535, A0A844QMI1)
  (6R)-5,10-methylene-5,6,7,8-tetrahydrofolate + glycine + H2O = (6S)-5,6,7,8-tetrahydrofolate + L-serine [RHEA:15481]

Pathway: glycine biosynthesis (amino-acid biosynthesis) in Nitratireductor arenosus.
